Oxidative phosphorylation in Marichromatium purpuratum 984

Class: Energy metabolism. Proteins placed by automatic annotation (unreviewed entries).

Member: cytochrome-c oxidase (EC 7.1.1.9). Genes: MARPU_02795 (W0DWC8)
  4 Fe(II)-[cytochrome c] + O2 + 8 H(+)(in) = 4 Fe(III)-[cytochrome c] + 2 H2O + 4 H(+)(out) [RHEA:11436]
Other members. Genes: MARPU_02810 (W0E071)
